Sphingolipid metabolism in unclassified Prevotellaceae (metagenomic species pangenome msp_1828)
Subsystem of Gut microbiome atlas model msp_1828, a genome-scale metabolic model of unclassified Prevotellaceae (metagenomic species pangenome msp_1828). It holds 6 reactions.
The model file names no subsystems; reactions are grouped by the subsystem or pathway that their identifiers have in BiGG, VMH, KEGG or MetaCyc, so a group may be only a fragment of its pathway.

1. Sphingomyelin cholinephosphohydrolase (rxn01844), EC 3.1.4.12
   H2O + Sphingomyelin => Ceramide + Phosphocholine  (cytosol)

2. beta-D-Galactosyl-1,4-beta-D-glucosylceramide galactohydrolase (rxn02409), EC 3.2.1.23
   H2O + LacCer => beta D-Galactose + Glucocerebroside  (cytosol)

3. Acylneuraminyl hydrolase (rxn02821), EC 3.2.1.18
   H2O + GM4 => Neu5Ac + Cerebroside  (cytosol)

4. Sulfatide sulfohydrolase (rxn06798), EC 3.1.6.1, 3.1.6.8
   H2O + Sulfatide => Sulfate + H+ + Cerebroside  (cytosol)

5. beta-D-Galactosyl-1,4-beta-D-glucosylceramide galactohydrolase (rxn11567), EC 3.2.1.23
   H2O + LacCer => Galactose + Glucocerebroside  (cytosol)

6. Digalactosylceramide galactohydrolase (rxn11587), EC 3.2.1.22
   H2O + Digalactosylceramide => Galactose + Cerebroside  (cytosol)